A KEGG organism pathway
Organism: Rhizorhabdus dicambivorans (Prokaryotes > Bacteria > Alphaproteobacteria > Rhizorhabdus)
The steps and any description are KEGG's general ones. This genome's genes are matched to them by orthology.

## Reaction sequence 1 (genes listed for only part of it)
1) GTP => Formamidopyrimidine nucleoside triphosphate. GTP + H2O <=> Formamidopyrimidine nucleoside triphosphate (R00428, EC 3.5.4.16). Catalysed by GTP cyclohydrolase IA: folE (CMV14_12055).
2) Formamidopyrimidine nucleoside triphosphate => 2,5-Diaminopyrimidine nucleoside triphosphate. Formamidopyrimidine nucleoside triphosphate + H2O <=> 2,5-Diaminopyrimidine nucleoside triphosphate + Formate (R05046, EC 3.5.4.16). Catalysed by GTP cyclohydrolase IA: folE.
3) 2,5-Diaminopyrimidine nucleoside triphosphate <=> 2,5-Diamino-6-(5'-triphosphoryl-3',4'-trihydroxy-2'-oxopentyl)-amino-4-oxopyrimidine (R05048, EC 3.5.4.16). Catalysed by GTP cyclohydrolase IA: folE.
4) 2,5-Diamino-6-(5'-triphosphoryl-3',4'-trihydroxy-2'-oxopentyl)-amino-4-oxopyrimidine => 7,8-Dihydroneopterin 3'-triphosphate. 7,8-Dihydroneopterin 3'-triphosphate + H2O <=> 2,5-Diamino-6-(5'-triphosphoryl-3',4'-trihydroxy-2'-oxopentyl)-amino-4-oxopyrimidine (R04639, EC 3.5.4.16). Catalysed by GTP cyclohydrolase IA: folE.
5) 7,8-Dihydroneopterin 3'-triphosphate => Dihydroneopterin phosphate. Reaction R04638. No gene is listed for this step.
6) Dihydroneopterin phosphate => 7,8-Dihydroneopterin. Reaction R04621. No gene is listed for this step.
- Alternative to steps 5-6: 7,8-Dihydroneopterin 3'-triphosphate => 7,8-Dihydroneopterin. 7,8-Dihydroneopterin 3'-triphosphate + 3 H2O <=> 7,8-Dihydroneopterin + 3 Orthophosphate (R04620, EC 3.1.3.1). Catalysed by alkaline phosphatase D: CMV14_12280.
7) 7,8-Dihydroneopterin => 6-(Hydroxymethyl)-7,8-dihydropterin. 7,8-Dihydroneopterin <=> Glycolaldehyde + 6-(Hydroxymethyl)-7,8-dihydropterin (R03504, EC 4.1.2.25). Catalysed by 7,8-dihydroneopterin aldolase/epimerase/oxygenase: CMV14_03825, CMV14_11575.
8) 6-(Hydroxymethyl)-7,8-dihydropterin => 6-Hydroxymethyl-7,8-dihydropterin diphosphate. ATP + 6-(Hydroxymethyl)-7,8-dihydropterin <=> AMP + 6-Hydroxymethyl-7,8-dihydropterin diphosphate (R03503, EC 2.7.6.3). Catalysed by 2-amino-4-hydroxy-6-hydroxymethyldihydropteridine diphosphokinase: folK (CMV14_08965).
9) From the product of step 7: 6-(Hydroxymethyl)-7,8-dihydropterin => Dihydropteroate. 6-(Hydroxymethyl)-7,8-dihydropterin + 4-Aminobenzoate <=> Dihydropteroate + H2O (R03066, EC 2.5.1.15). Catalysed by dihydropteroate synthase: folP (CMV14_17480).
10) From the product of step 8: 6-Hydroxymethyl-7,8-dihydropterin diphosphate => Dihydropteroate. 6-Hydroxymethyl-7,8-dihydropterin diphosphate + 4-Aminobenzoate <=> Diphosphate + Dihydropteroate (R03067, EC 2.5.1.15). Catalysed by dihydropteroate synthase: folP.
11) Dihydropteroate => Dihydrofolate. ATP + Dihydropteroate + L-Glutamate <=> ADP + Orthophosphate + Dihydrofolate (R02237, EC 6.3.2.12, 6.3.2.17). Catalysed by dihydrofolate synthase / folylpolyglutamate synthase: CMV14_01385.
12) Dihydrofolate <=> Tetrahydrofolate. Tetrahydrofolate + NAD+ <=> Dihydrofolate + NADH + H+ (R00936, EC 1.5.1.3). Catalysed by dihydrofolate reductase: CMV14_23120. Alternatively: Tetrahydrofolate + NADP+ <=> Dihydrofolate + NADPH + H+ (R00939, EC 1.5.1.3). Catalysed by dihydrofolate reductase: CMV14_23120.

## Reaction sequence 2
1) GTP => (8S)-3',8-Cyclo-7,8-dihydroguanosine 5'-triphosphate. GTP + S-Adenosyl-L-methionine + Reduced acceptor <=> (8S)-3',8-Cyclo-7,8-dihydroguanosine 5'-triphosphate + 5'-Deoxyadenosine + L-Methionine + Acceptor (R09394, EC 4.1.99.22). Catalysed by GTP 3',8-cyclase: moaA (CMV14_05410).
2) (8S)-3',8-Cyclo-7,8-dihydroguanosine 5'-triphosphate => Precursor Z. (8S)-3',8-Cyclo-7,8-dihydroguanosine 5'-triphosphate + H2O <=> Precursor Z + Diphosphate (R11372, EC 4.6.1.17). Catalysed by cyclic pyranopterin monophosphate synthase: moaC (CMV14_00435).
3) Precursor Z => Molybdopterin. Precursor Z + 2 Thiocarboxy-[sulfur-carrier protein] <=> Molybdopterin + 2 Sulfur-carrier protein (R09395, EC 2.8.1.12). Catalysed by molybdopterin synthase catalytic subunit: CMV14_04720.
4) Molybdopterin => Adenylated molybdopterin. ATP + Molybdopterin <=> Diphosphate + Adenylated molybdopterin (R09726, EC 2.7.7.75). Catalysed by molybdopterin adenylyltransferase: moaB (CMV14_06640).
5) Adenylated molybdopterin => Molybdoenzyme molybdenum cofactor. Adenylated molybdopterin + Molybdate <=> Molybdoenzyme molybdenum cofactor + AMP + H2O (R09735, EC 2.10.1.1). Catalysed by molybdopterin molybdotransferase: CMV14_00440.

## Reaction sequence 3 (genes listed for only part of it)
1) GTP => Formamidopyrimidine nucleoside triphosphate. Reaction R00428 (folE), as in step 1 of reaction sequence 1.
2) Formamidopyrimidine nucleoside triphosphate => 2,5-Diaminopyrimidine nucleoside triphosphate. Reaction R05046 (folE), as in step 2 of reaction sequence 1.
3) 2,5-Diaminopyrimidine nucleoside triphosphate => 2,5-Diamino-6-(5'-triphosphoryl-3',4'-trihydroxy-2'-oxopentyl)-amino-4-oxopyrimidine. Reaction R05048 (folE), as in step 3 of reaction sequence 1.
4) 2,5-Diamino-6-(5'-triphosphoryl-3',4'-trihydroxy-2'-oxopentyl)-amino-4-oxopyrimidine => 7,8-Dihydroneopterin 3'-triphosphate. Reaction R04639 (folE), as in step 4 of reaction sequence 1.
5) 7,8-Dihydroneopterin 3'-triphosphate => 6-Carboxy-5,6,7,8-tetrahydropterin. Reaction R09959. No gene is listed for this step.
6) 6-Carboxy-5,6,7,8-tetrahydropterin => 7-Carboxy-7-carbaguanine. 6-Carboxy-5,6,7,8-tetrahydropterin <=> 7-Carboxy-7-carbaguanine + Ammonia (R10002, EC 4.3.99.3). Catalysed by 7-carboxy-7-deazaguanine synthase: queE (CMV14_07740).
7) 7-Carboxy-7-carbaguanine => 7-Cyano-7-carbaguanine. 2 ATP + Ammonia + 7-Carboxy-7-carbaguanine <=> 2 AMP + 2 Diphosphate + 7-Cyano-7-carbaguanine (R09978, EC 6.3.4.20). Catalysed by 7-cyano-7-deazaguanine synthase: queC (CMV14_07735).
8) 7-Cyano-7-carbaguanine => 7-Aminomethyl-7-carbaguanine. 7-Aminomethyl-7-carbaguanine + 2 NADP+ <=> 7-Cyano-7-carbaguanine + 2 NADPH + 2 H+ (R07605, EC 1.7.1.13). Catalysed by 7-cyano-7-deazaguanine reductase: CMV14_22110.

## Further reactions
- GTP => 2,5-Diamino-6-(5-phospho-D-ribosylamino)pyrimidin-4(3H)-one. GTP + 4 H2O <=> Formate + 2,5-Diamino-6-(5-phospho-D-ribosylamino)pyrimidin-4(3H)-one + 2 Orthophosphate (R00425, EC 3.5.4.25). Catalysed by GTP cyclohydrolase II: ribA (CMV14_23105); 3,4-dihydroxy 2-butanone 4-phosphate synthase / GTP cyclohydrolase II: CMV14_07450.
- 7,8-Dihydroneopterin => 7,8-Dihydroxanthopterin. 7,8-Dihydroneopterin + Oxygen <=> 7,8-Dihydroxanthopterin + Formate + Glycolaldehyde (R11037, EC 1.13.11.81). Catalysed by 7,8-dihydroneopterin aldolase/epimerase/oxygenase: CMV14_03825, CMV14_11575.
- 7,8-Dihydroneopterin <=> 7,8-Dihydromonapterin (R11073, EC 5.1.99.8). Catalysed by 7,8-dihydroneopterin aldolase/epimerase/oxygenase: CMV14_03825, CMV14_11575.
- Dihydrofolate <=> Folate. Dihydrofolate + NAD+ <=> Folate + NADH + H+ (R02235, EC 1.5.1.3). Catalysed by dihydrofolate reductase: CMV14_23120.
- Folate => Tetrahydrofolate. Tetrahydrofolate + 2 NAD+ <=> Folate + 2 NADH + 2 H+ (R00937, EC 1.5.1.3). Catalysed by dihydrofolate reductase: CMV14_23120.
- Tetrahydrofolate <=> THF-L-glutamate. ATP + Tetrahydrofolate + L-Glutamate <=> ADP + Orthophosphate + THF-L-glutamate (R00942, EC 6.3.2.17). Catalysed by dihydrofolate synthase / folylpolyglutamate synthase: CMV14_01385.
- Folate => Tetrahydrofolate. Tetrahydrofolate + 2 NADP+ <=> Folate + 2 NADPH + 2 H+ (R00940, EC 1.5.1.3). Catalysed by dihydrofolate reductase: CMV14_23120.
- Dihydrofolate <=> Folate. Dihydrofolate + NADP+ <=> Folate + NADPH + H+ (R02236, EC 1.5.1.3). Catalysed by dihydrofolate reductase: CMV14_23120.
- Tetrahydrobiopterin => 4a-Hydroxytetrahydrobiopterin. L-Phenylalanine + Tetrahydrobiopterin + Oxygen <=> L-Tyrosine + 4a-Hydroxytetrahydrobiopterin (R07211, EC 1.14.16.1). Catalysed by phenylalanine-4-hydroxylase: CMV14_15210.
- 4a-Hydroxytetrahydrobiopterin => Dihydrobiopterin. 4a-Hydroxytetrahydrobiopterin <=> Dihydrobiopterin + H2O (R04734, EC 4.2.1.96). Catalysed by 4a-hydroxytetrahydrobiopterin dehydratase: CMV14_07635, CMV14_10230.
- 7,8-Dihydrobiopterin => Tetrahydrobiopterin. Tetrahydrobiopterin + NADP+ <=> 7,8-Dihydrobiopterin + NADPH + H+ (R11765, EC 1.5.1.3). Catalysed by dihydrofolate reductase: CMV14_23120.
- Molybdoenzyme molybdenum cofactor => Guanylyl molybdenum cofactor. Molybdoenzyme molybdenum cofactor + GTP <=> Guanylyl molybdenum cofactor + Diphosphate (R11581, EC 2.7.7.77). Catalysed by molybdenum cofactor guanylyltransferase: CMV14_20210.
- Chorismate => 4-Amino-4-deoxychorismate. Chorismate + L-Glutamine <=> 4-Amino-4-deoxychorismate + L-Glutamate (R01716, EC 2.6.1.85). Catalysed by para-aminobenzoate synthetase component I: pabB (CMV14_03735), CMV14_21695.
- 4-Amino-4-deoxychorismate => 4-Aminobenzoate. 4-Amino-4-deoxychorismate <=> 4-Aminobenzoate + Pyruvate (R05553, EC 4.1.3.38). Catalysed by 4-amino-4-deoxychorismate lyase: CMV14_21660.
- THF-polyglutamate <=> THF-polyglutamate. ATP + THF-polyglutamate(n) + L-Glutamate <=> ADP + Orthophosphate + THF-polyglutamate(n+1) (R04241, EC 6.3.2.17). Catalysed by dihydrofolate synthase / folylpolyglutamate synthase: CMV14_01385.

## Compounds on the reference map, across all species
GTP; Tetrahydrofolate; 5-Phospho-alpha-D-ribose 1-diphosphate; 4-Hydroxybenzoate; Chorismate; Glycolaldehyde; Dihydrobiopterin; Tetrahydrobiopterin; Dihydrofolate; Folate; 4-Aminobenzoate; Sepiapterin; Dihydropteroate; 5,6,7,8-Tetrahydromethanopterin; 6-(Hydroxymethyl)-7,8-dihydropterin; 2,5-Diamino-6-(5-phospho-D-ribosylamino)pyrimidin-4(3H)-one; Pyrimidodiazepine; 7,8-Dihydrobiopterin; THF-polyglutamate; 6-Pyruvoyltetrahydropterin; 6-Lactoyl-5,6,7,8-tetrahydropterin; 6-Hydroxymethyl-7,8-dihydropterin diphosphate; 7,8-Dihydroneopterin; 7,8-Dihydroneopterin 3'-triphosphate; Formamidopyrimidine nucleoside triphosphate; 2,5-Diaminopyrimidine nucleoside triphosphate; Molybdopterin; Dihydroneopterin phosphate; Neopterin; 7,8-Dihydromethanopterin; 2,5-Diamino-6-(5'-triphosphoryl-3',4'-trihydroxy-2'-oxopentyl)-amino-4-oxopyrimidine; Biopterin; THF-L-glutamate; 4-Amino-4-deoxychorismate; 4a-Hydroxytetrahydrobiopterin; 7-Cyano-7-carbaguanine; 7-Aminomethyl-7-carbaguanine; Molybdoenzyme molybdenum cofactor; Precursor Z; Tetrahydrosarcinapterin; Adenylated molybdopterin; Guanylyl molybdenum cofactor; 6-Carboxy-5,6,7,8-tetrahydropterin; 7-Carboxy-7-carbaguanine; L-threo-Tetrahydrobiopterin; 4-(beta-D-Ribofuranosyl)aniline 5'-phosphate; N-[(7,8-Dihydropterin-6-yl)methyl]-4-(beta-D-ribofuranosyl)aniline 5'-phosphate; 7,8-Dihydroneopterin 2'-phosphate; 7,8-Dihydroneopterin 2',3'-cyclic phosphate; 5,6,7,8-Tetrahydromonapterin; 7,8-Dihydromonapterin; 7,8-Dihydroxanthopterin; 7,8-Dihydromonapterin 3'-triphosphate; 4-(beta-D-Ribofuranosyl)phenol 5'-phosphate; (8S)-3',8-Cyclo-7,8-dihydroguanosine 5'-triphosphate; Cytidylyl molybdenum cofactor; Thio-molybdenum cofactor; 6-(1'-Hydroxy-2'-oxopropyl)-tetrahydropterin

The pathway described above: Folate biosynthesis - Rhizorhabdus dicambivorans
KEGG pathway rdi00790
Class: Metabolism > Metabolism of cofactors and vitamins

## Modules complete in this genome
- Tetrahydrofolate biosynthesis, GTP => THF (M00126)
- Molybdenum cofactor biosynthesis, GTP => molybdenum cofactor (M00880)

## Related pathways
- Purine metabolism; Benzoate degradation; Phenylalanine, tyrosine and tryptophan biosynthesis; One carbon pool by folate; Methane metabolism
